Polypeptide chain elongation in Simiaoa sunii

Class: Protein biosynthesis. Proteins placed by automatic annotation (unreviewed entries).

Other members. Genes: efp (H9Q77_09000, A0A7G9FRU1)
